Pyridoxal 5'-phosphate salvage in Brugia timori

Class: Cofactor metabolism. Proteins placed by automatic annotation (unreviewed entries).

Other members. Genes: BTMF_LOCUS9014 (A0A0R3QTC8)
